A KEGG organism pathway
Organism: Borrelia turcica (Prokaryotes > Bacteria > Spirochaetota > Borrelia)
Derived from the reference map by orthology, which does not show that the pathway is active here.

Interactions and regulation (reference wiring, genes placed by orthology)
  Key: -> activation, -| inhibition, => induced expression, =| repressed expression, --- binding, -+- dissociation, ..> indirect effect, -/- lost interaction, ... state change.
  Orthophosphate is linked to the complex of DB313_01120 [pstB] + pstA + pstC + DB313_01105 [pstS] (relation type not given)
  Spermidine/Putrescine is linked to the complex of DB313_03365 [potA] + DB313_03360 [potB] + DB313_03355 [potC] + DB313_03350 [potD] (relation type not given)
  Lipoprotein is linked to the complex of DB313_00405 [lolD] + DB313_00400 [lolC_E_F]/DB313_00410 [lolC_E_F] (relation type not given)
  Lipopolysaccharide is linked to the complex of lptB + DB313_04245 [lptG] + DB313_04240 [lptF] (relation type not given)
  Betaine/Choline/L-Proline is linked to the complex of DB313_00740 [proV] + DB313_00735 [proW] + DB313_00730 [proX] (relation type not given)
  Oligopeptide is linked to the complex of DB313_01720 [oppF] + DB313_01715 [oppD] + DB313_01710 [oppC] + DB313_01705 [oppB] + DB313_01685 [oppA] group (DB313_01685 [oppA], DB313_01690 [oppA], DB313_01695 [oppA], DB313_01700 [oppA]) (relation type not given)
  Adenosine/Inosine/Uridine is linked to the complex of DB313_01945 [bmpA] group (DB313_01945 [bmpA], DB313_01950 [bmpA], DB313_01955 [bmpA], DB313_01960 [bmpA], DB313_05195 [bmpA], DB313_05495 [bmpA], DB313_05500 [bmpA]) + DB313_03550 [nupC] + DB313_03540 [nupA] + DB313_03545 [nupB] (relation type not given)

Genes
  DB313_03350: spermidine/putrescine ABC transporter substrate-binding protein [K11069]
  DB313_03355: spermidine/putrescine ABC transporter permease [K11070]
  DB313_03360: ABC transporter permease [K11071]
  DB313_03365: spermidine/putrescine ABC transporter ATP-binding protein [K11072; EC 7.6.2.11]
  DB313_00730: glycine/betaine ABC transporter substrate-binding protein [K02002]
  DB313_00735: glycine/betaine ABC transporter permease [K02001]
  DB313_00740: glycine/betaine ABC transporter ATP-binding protein [K02000; EC 7.6.2.9]
  DB313_01945: BMP family ABC transporter substrate-binding protein [K07335]
  DB313_01950: BMP family ABC transporter substrate-binding protein [K07335]
  DB313_01955: BMP family ABC transporter substrate-binding protein [K07335]
  DB313_01960: BMP family ABC transporter substrate-binding protein [K07335]
  DB313_05195: BMP family ABC transporter substrate-binding protein [K07335]
  DB313_05495: BMP family ABC transporter substrate-binding protein [K07335]
  DB313_05500: BMP family ABC transporter substrate-binding protein [K07335]
  DB313_03545: sugar ABC transporter permease [K23535]
  DB313_03550: ABC transporter permease [K23536]
  DB313_03540: ABC transporter ATP-binding protein [K23537]
  DB313_01105: phosphate ABC transporter substrate-binding protein [K02040]
  pstC (DB313_01110): phosphate ABC transporter permease subunit PstC [K02037]
  pstA (DB313_01115): phosphate ABC transporter permease PtsA [K02038]
  DB313_01120: phosphate ABC transporter ATP-binding protein [K02036; EC 7.3.2.1]
  DB313_01685: peptide ABC transporter substrate-binding protein [K15580]
  DB313_01690: peptide ABC transporter substrate-binding protein [K15580]
  DB313_01695: peptide ABC transporter substrate-binding protein [K15580]
  DB313_01700: peptide ABC transporter substrate-binding protein [K15580]
  DB313_01705: ABC transporter [K15581]
  DB313_01710: ABC transporter permease [K15582]
  DB313_01715: ABC transporter ATP-binding protein [K15583]
  DB313_01720: dipeptide/oligopeptide/nickel ABC transporter ATP-binding protein [K10823]
  DB313_00400: ABC transporter permease [K09808]
  DB313_00410: ABC transporter permease [K09808]
  DB313_00405: ABC transporter ATP-binding protein [K09810; EC 7.6.2.-]
  DB313_04240: YjgP/YjgQ family permease [K07091]
  DB313_04245: YjgP/YjgQ family permease [K11720]
  lptB (DB313_02455): LPS export ABC transporter ATP-binding protein [K06861; EC 7.5.2.5]

Name of this pathway: ABC transporters - Borrelia turcica
KEGG pathway btur02010
Class: Environmental Information Processing > Membrane transport
